AGORA2 Coprococcus comes ERR1204042: Folate metabolism
Organism: Coprococcus comes ERR1204042
22 reactions and 12 genes.

1. 4-amino-4-deoxychorismate synthase, EC 2.6.1.85
   chorismate + L-glutamine → 4-amino-4-deoxychorismate + L-glutamate  (cytosol)

2. 4-aminobenzoate synthase, EC 4.1.3.38
   4-amino-4-deoxychorismate → 4-Aminobenzoate + H+ + Pyruvate  (cytosol)

3. dihydropteroate synthase, EC 2.5.1.15
   2-Amino-4-hydroxy-6-hydroxymethyl-7,8-dihydropteridine + 4-Aminobenzoate → Dihydropteroate + H2O  (cytosol)
   Genes: ERR1204042.contigs.RAST.CDS.2002

4. dihydrofolate synthase, EC 6.3.2.12
   ATP + Dihydropteroate + L-glutamate → ADP + 7,8-Dihydrofolate + H+ + phosphate  (cytosol)
   Genes: (ERR1204042.contigs.RAST.CDS.2005 or ERR1204042.contigs.RAST.CDS.1822) and (ERR1204042.contigs.RAST.CDS.1822 or ERR1204042.contigs.RAST.CDS.2005)

5. dihydrofolate reductase, EC 1.5.1.3
   7,8-Dihydrofolate + NADP+ ⇌ Folate + NADPH  (cytosol)
   Genes: ERR1204042.contigs.RAST.CDS.2362

6. Dihydrofolate Reductase, EC 1.5.1.3
   7,8-Dihydrofolate + H+ + NADPH ⇌ NADP+ + 5,6,7,8-Tetrahydrofolate  (cytosol)
   Genes: ERR1204042.contigs.RAST.CDS.2362

7. TetrahydrofolateL-glutamate gamma-ligase (ADP-forming), EC 6.3.2.17
   ATP + L-glutamate + 5,6,7,8-Tetrahydrofolate → ADP + H+ + phosphate + Tetrahydrofolyl-[Glu](2)  (cytosol)
   Genes: (ERR1204042.contigs.RAST.CDS.2005 or ERR1204042.contigs.RAST.CDS.1822) and (ERR1204042.contigs.RAST.CDS.1822 or ERR1204042.contigs.RAST.CDS.2005)

8. Formate-Tetrahydrofolate Ligase, EC 6.3.2.17
   ATP + Formate + 5,6,7,8-Tetrahydrofolate → 10-Formyltetrahydrofolate + ADP + phosphate  (cytosol)
   Genes: ERR1204042.contigs.RAST.CDS.967

9. Folylpolyglutamate Synthetase (10Fthf), EC 6.3.2.17
   10-Formyltetrahydrofolate + ATP + 4 L-glutamate → 10-formyltetrahydrofolate-[Glu](5) + ADP + 3 H2O + H+ + phosphate  (cytosol)
   Genes: (ERR1204042.contigs.RAST.CDS.2005 or ERR1204042.contigs.RAST.CDS.1822) and (ERR1204042.contigs.RAST.CDS.2005 or ERR1204042.contigs.RAST.CDS.1822)

10. Methenyltetrahydrofolate Cyclohydrolase, EC 3.5.4.9
   H2O + 5,10-Methenyltetrahydrofolate ⇌ 10-Formyltetrahydrofolate + H+  (cytosol)
   Genes: ERR1204042.contigs.RAST.CDS.967 or (ERR1204042.contigs.RAST.CDS.740 and ERR1204042.contigs.RAST.CDS.740)

11. dihydropteroate synthase, EC 2.5.1.15
   2-Amino-4-hydroxy-6-hydroxymethyl-7,8-dihydropteridine diphosphate + 4-Aminobenzoate → Dihydropteroate + Diphosphate  (cytosol)
   Genes: ERR1204042.contigs.RAST.CDS.2002

12. alkaline phosphatase (Dihydroneopterin), EC 3.1.3.1
   7,8-dihydroneopterin 3-triphosphate(4-) + 3 H2O → Dihydroneopterin + 2 H+ + 3 phosphate  (cytosol)
   Genes: ERR1204042.contigs.RAST.CDS.2003

13. dihydroneopterin aldolase, EC 4.1.2.25
   Dihydroneopterin → 2-Amino-4-hydroxy-6-hydroxymethyl-7,8-dihydropteridine + glycolaldehyde  (cytosol)
   Genes: ERR1204042.contigs.RAST.CDS.2001

14. 2-amino-4-hydroxy-6-hydroxymethyldihydropteridine diphosphokinase, EC 2.7.6.3
   2-Amino-4-hydroxy-6-hydroxymethyl-7,8-dihydropteridine + ATP → 2-Amino-4-hydroxy-6-hydroxymethyl-7,8-dihydropteridine diphosphate + AMP + H+  (cytosol)
   Genes: ERR1204042.contigs.RAST.CDS.2001

15. Formiminotetrahydrofolate Cyclodeaminase (Ec 4.3.1.4), EC 3.2.1.18
   5-Formiminotetrahydrofolate + 2 H+ ⇌ 5,10-Methenyltetrahydrofolate + Ammonium  (cytosol)
   Genes: ERR1204042.contigs.RAST.CDS.739

16. Methylenetetrahydrofolate Dehydrogenase (NADP), EC 1.5.1.5
   5,10-Methylenetetrahydrofolate + NADP+ ⇌ 5,10-Methenyltetrahydrofolate + NADPH  (cytosol)
   Genes: ERR1204042.contigs.RAST.CDS.740 and ERR1204042.contigs.RAST.CDS.740

17. 5-Formethyltetrahydrofolate Cyclo-Ligase, EC 6.3.3.2
   5-formyltetrahydrofolate(2-) + ATP → ADP + 5,10-Methenyltetrahydrofolate + phosphate  (cytosol)
   Genes: ERR1204042.contigs.RAST.CDS.1359

18. methylenetetrahydrofolate reductase NADPH2, EC 1.5.1.20
   5-Methyltetrahydrofolate + NADP+ ⇌ 2 H+ + 5,10-Methylenetetrahydrofolate + NADPH  (cytosol)
   Genes: ERR1204042.contigs.RAST.CDS.1546

19. GTP 7, 8-8, 9-Dihydrolase, EC 3.5.4.16
   GTP + H2O → Formamidopyrimidine nucleoside triphosphate  (cytosol)
   Genes: ERR1204042.contigs.RAST.CDS.2004

20. Formamidopyrimidine Nucleoside Triphosphate 7, 8-8, 9-Dihydrolase, EC 3.5.4.16
   Formamidopyrimidine nucleoside triphosphate + H2O → 2,5-Diaminopyrimidine nucleoside triphosphate + Formate + H+  (cytosol)
   Genes: ERR1204042.contigs.RAST.CDS.2004

21. GTP 7, 8-8, 9-Dihydrolase, EC 3.5.4.16
   2,5-Diaminopyrimidine nucleoside triphosphate → 2,5-Diamino-6-(5-triphosphoryl-3,4-trihydroxy-2-oxopentyl)- amino-4-oxopyrimidine  (cytosol)
   Genes: ERR1204042.contigs.RAST.CDS.2004

22. 2-Amino-4-Hydroxy-6- (Erythro-1, 2, 3-Trihydroxypropyl) Dihydropteridine Triphosphate 7, 8-8, 9-Dihydrolase, EC 3.5.4.16
   7,8-dihydroneopterin 3-triphosphate(4-) + H2O → 2,5-Diamino-6-(5-triphosphoryl-3,4-trihydroxy-2-oxopentyl)- amino-4-oxopyrimidine  (cytosol)
   Genes: ERR1204042.contigs.RAST.CDS.2004

Genes: ERR1204042.contigs.RAST.CDS.2003, ERR1204042.contigs.RAST.CDS.2362, ERR1204042.contigs.RAST.CDS.2005, ERR1204042.contigs.RAST.CDS.1822, ERR1204042.contigs.RAST.CDS.2001, ERR1204042.contigs.RAST.CDS.2002, ERR1204042.contigs.RAST.CDS.739, ERR1204042.contigs.RAST.CDS.1359, ERR1204042.contigs.RAST.CDS.967, ERR1204042.contigs.RAST.CDS.1546, ERR1204042.contigs.RAST.CDS.740, ERR1204042.contigs.RAST.CDS.2004